Response to iron deficiency

Organism: Quercus lobata
Source: Plant Reactome R-QLO-9025714

Inferred computationally, by protein orthology, from the curated rice pathway; names of forms and residue numbers follow that pathway's proteins.

Parent pathway: Inorganic nutrients metabolism
Child pathways:
- Mugineic acid biosynthesis (followed by: Iron uptake and transport in root vascular system)
- Iron uptake and transport in root vascular system

Participating genes (sub-pathways included) (18): LOC115952598, LOC115958942, LOC115961622, LOC115961624, LOC115961625, LOC115980241, LOC115981763, LOC115986720, LOC115994087, QL03p013669, QL03p013718, QL09p033246, QL09p033360, QL09p033620, QL09p033717, SAM-2, YSL1, YSL3